EMBL GEMs Pseudonocardia autotrophica DSM 535: Methylglyoxal Metabolism
Organism: Pseudonocardia autotrophica DSM 535
5 reactions and 9 genes.
The model file names no subsystems; reactions are grouped by the subsystem or pathway that their identifiers have in BiGG, VMH, KEGG or MetaCyc, so a group may be only a fragment of its pathway.

1. Lacaldehyde reductase (R-propane-1,2-diol forming), EC 1.1.1.77
   H+ + D-Lactaldehyde + NADH <=> (R)-Propane-1,2-diol + NAD+  (cytosol)
   Genes: WP_085911985.1

2. Methylglyoxal synthase, EC 4.2.3.3
   Dihydroxyacetone phosphate => Methylglyoxal + Phosphate  (cytosol)
   Genes: none (spontaneous)

3. Aldose reductase (methylglyoxal), EC 1.1.1.-
   H+ + Methylglyoxal + NADPH => Acetol + NADP+  (cytosol)
   Genes: WP_085910652.1 or WP_085913084.1 or WP_085915949.1 or WP_085916733.1

4. Lactoylglutathione lyase, EC 4.4.1.5
   Reduced glutathione + Methylglyoxal => (R)-S-Lactoylglutathione  (cytosol)
   Genes: WP_085910430.1

5. Hydroxyacylglutathione hydrolase, EC 3.1.2.6
   H2O + (R)-S-Lactoylglutathione => Reduced glutathione + H+ + D-Lactate  (cytosol)
   Genes: WP_085912174.1 or WP_085913917.1 or WP_085914495.1